Amino sugar and nucleotide sugar metabolism in Drosophila sechellia
Subsystem of Path2Models BMID000000140792, a genome-scale metabolic model of Drosophila sechellia. It holds 37 reactions and 47 genes.
The model assigns no subsystems; reactions are grouped by the KEGG pathway of their KEGG reaction, so a group may be only a fragment of its pathway. Arrows are two-way because the pipeline did not curate directions.

- H2O + UDP-D-glucose(2-) + 2 NAD(+) <=> 3 H(+) + 2 NADH(2-) + UDP-alpha-D-glucuronate(3-) in the intracellular. UDP-glucose:NAD+ 6-oxidoreductase (EC 1.1.1.22), encoded by sgl. KEGG R00286.
- 2 ferrocytochrome b5 + NAD(+) <=> NADH(2-) + 2 ferricytochrome b5 in the intracellular. NADH:ferricytochrome-b5 oxidoreductase (EC 1.6.2.2), encoded by LOC6605345. KEGG R00100.
- H(+) + UDP-alpha-D-glucuronate(3-) <=> CO(2) + UDP-alpha-D-xylose in the intracellular. UDP-D-glucuronate carboxy-lyase (UDP-D-xylose-forming) (EC 4.1.1.35), encoded by Uxs. KEGG R01384.
- H(+) + GDP-4-dehydro-6-deoxy-alpha-D-mannose(2-) + NADPH <=> GDP-beta-L-fucose(2-) + NADP(+) in the intracellular. GDP-L-fucose:NADP+ 4-oxidoreductase (3,5-epimerizing) (EC 1.1.1.271), encoded by Gmer. KEGG R05692.
- H2O + GDP-4-dehydro-6-deoxy-alpha-D-mannose(2-) <=> GDP-alpha-D-mannose in the intracellular. GDP-mannose 4,6-hydro-lyase (GDP-4-dehydro-6-deoxy-D-mannose-forming) (EC 4.2.1.47), encoded by Gmd. KEGG R00888.
- H(+) + GTP + alpha-D-mannose 1-phosphate(2-) <=> diphosphate(3-) + GDP-alpha-D-mannose in the intracellular. GTP:alpha-D-mannose-1-phosphate guanylyltransferase (EC 2.7.7.13), encoded by Gmppb or Gmppa. KEGG R00885.
- H(+) + GDP-alpha-D-mannose + phosphate <=> H(+) + GDP(2-) + alpha-D-mannose 1-phosphate(2-) in the intracellular. GDP:D-mannose-1-phosphate guanylyltransferase (EC 2.7.7.22), encoded by Gmppb or Gmppa. KEGG R00883.
- alpha-D-mannose 1-phosphate(2-) <=> D-mannopyranose 6-phosphate(2-) in the intracellular. D-mannose 6-phosphate 1,6-phosphomutase (EC 5.4.2.8), encoded by Pmm2. KEGG R01818.
- H(+) + D-mannopyranose 6-phosphate(2-) + ADP <=> D-mannopyranose + ATP in the intracellular. ATP:D-mannose 6-phosphotransferase (EC 2.7.1.1, 2.7.1.7), encoded by Hex-t1 or Hex-t2 or Hex-A or Hex-C. KEGG R01326.
- 2 H(+) + D-mannopyranose 6-phosphate(2-) + Protein histidine <=> D-mannopyranose + Protein N(pi)-phospho-L-histidine in the intracellular. Protein-N(pai)-phosphohistidine:sugar N(pai)-phosphotransferase (EC 2.7.1.69), encoded by Hex-t1 or Hex-t2 or Hex-A or Hex-C. KEGG R02630.
- beta-D-fructofuranose 6-phosphate(2-) <=> D-mannopyranose 6-phosphate(2-) in the intracellular. D-mannose-6-phosphate aldose-ketose-isomerase (EC 5.3.1.8), encoded by Mpi. KEGG R00772, R01819.
- H(+) + diphosphate(3-) + UDP-D-glucose(2-) <=> H(+) + UTP (3-) + alpha-D-glucose 1-phosphate(2-) in the intracellular. UTP:alpha-D-glucose-1-phosphate uridylyltransferase (EC 2.7.7.9), encoded by UGP. KEGG R00289.
- alpha-D-glucose 6-phosphate(2-) <=> alpha-D-glucose 1-phosphate(2-) in the intracellular. alpha-D-Glucose 1-phosphate 1,6-phosphomutase (EC 5.4.2.10, 5.4.2.2, 5.4.2.5, 5.4.2.6, 5.4.2.8), encoded by Pgm2a or Pgm1. KEGG R00959.
- alpha-D-galactose 1-phosphate(2-) + UDP-D-glucose(2-) <=> alpha-D-glucose 1-phosphate(2-) + UDP-alpha-D-galactose in the intracellular. UDP-glucose:alpha-D-galactose-1-phosphate uridylyltransferase (EC 2.7.7.12), encoded by Galt. KEGG R00955.
- UDP-D-glucose(2-) <=> UDP-alpha-D-galactose in the intracellular. UDP-glucose 4-epimerase (EC 5.1.3.2), encoded by Gale. KEGG R00291.
- H(+) + diphosphate(3-) + UDP-alpha-D-galactose <=> H(+) + UTP (3-) + alpha-D-galactose 1-phosphate(2-) in the intracellular. UTP:alpha-D-galactose-1-phosphate uridylyltransferase (EC 2.7.7.10), encoded by Galt. KEGG R00502.
- H(+) + diphosphate(3-) + UDP-N-acetyl-alpha-D-glucosamine(2-) <=> H(+) + UTP (3-) + N-acetyl-alpha-D-glucosamine 1-phosphate(2-) in the intracellular. UTP:N-acetyl-alpha-D-glucosamine-1-phosphate uridylyltransferase (EC 2.7.7.23), encoded by mmy. KEGG R00416.
- N-acetyl-D-glucosamine 6-phosphate <=> N-acetyl-alpha-D-glucosamine 1-phosphate(2-) in the intracellular. N-Acetyl-D-glucosamine 1-phosphate 1,6-phosphomutase (EC 5.4.2.3), encoded by nst. KEGG R08193.
- H(+) + diphosphate(3-) + CMP-N-acetyl-beta-neuraminate <=> N-acetylneuraminate + CTP(3-) in the intracellular. CTP:N-acetylneuraminate cytidylyltransferase (EC 2.7.7.43), encoded by Csas. KEGG R01117.
- H2O + N-acetylneuraminate-9-phosphate <=> N-acetylneuraminate + phosphate in the intracellular. N-Acetylneuraminate 9-phosphate phosphohydrolase (EC 3.1.3.29), encoded by LOC6612363. KEGG R01805.
- H2O + N-acetyl-alpha-D-mannosamine + phosphoenolpyruvate <=> N-acetylneuraminate + phosphate in the intracellular. phosphoenolpyruvate:N-acetyl-D-mannosamine C-(1-carboxyvinyl)transferase (phosphate-hydrolysing, 2-carboxy-2-oxoethyl-forming) (EC 2.5.1.56, 4.1.3.19), encoded by NANS. KEGG R01804.
- H(+) + diphosphate(3-) + CMP-N-glycoloyl-beta-neuraminate(2-) <=> N-glycoloylneuraminate + CTP(3-) in the intracellular. CTP:N-glycoloylneuraminate cytidylyltransferase (EC 2.7.7.43), encoded by Csas. KEGG R04215.
- H(+) + N-acetyl-D-glucosamine 6-phosphate + ADP <=> N-acetyl-D-glucosamine + ATP in the intracellular. D-Mannitol:NAD+ 2-oxidoreductase (EC 2.7.1.59), encoded by Nagk. KEGG R01201.
- N,N'-diacetylchitobiose + H2O <=> 2 N-acetyl-D-glucosamine in the intracellular. chitobiose N-acetylglucosaminohydrolase (EC 3.2.1.52), encoded by Hexo1 or fdl or Hexo2. KEGG R00022, R06141.
- H2O + chitin <=> N-acetyl-D-glucosamine + chitin in the intracellular. D-Mannitol:NAD+ 2-oxidoreductase (EC 3.2.1.14), encoded by Cht6 or Cht11 or Cht7 or Cht2 or Cht9 or Cht4 or Cht12 or Cht8 or Cht5 or Dsec_GM26719. KEGG R01206, R06081.
- H2O + chitin <=> N-acetyl-D-glucosaminide + chitin in the intracellular. [1,4-(N-Acetyl-beta-D-glucosaminyl)]n glycanohydrolase (EC 3.2.1.14), encoded by Cht6 or Cht11 or Cht7 or Cht2 or Cht9 or Cht4 or Cht12 or Cht8 or Cht5 or Dsec_GM26719. KEGG R02334, R06082.
- UDP + chitin <=> UDP-N-acetyl-alpha-D-glucosamine(2-) + chitin in the intracellular. UDP-N-acetyl-D-glucosamine:chitin 4-beta-N-acetylglucosaminyl-transferase (EC 2.4.1.16), encoded by Dsec_GM10642 or Chs2. KEGG R02335, R06028.
- N-acetyl-D-mannosamine-6-phosphate + H2O + phosphoenolpyruvate <=> N-acetylneuraminate-9-phosphate + phosphate in the intracellular. phosphoenolpyruvate:N-acetyl-D-mannosamine-6-phosphate C-(1-carboxyvinyl)transferase (phosphate-hydrolysing, 2-carboxy-2-oxoethyl-forming) (EC 2.5.1.56, 2.5.1.57), encoded by NANS. KEGG R04435.
- H2O + N-acetyl-D-glucosamine 6-phosphate <=> acetate + 2-ammonio-2-deoxy-D-glucopyranose 6-phosphate(1-) in the intracellular. N-Acetyl-D-glucosamine-6-phosphate amidohydrolase (EC 3.5.1.25), encoded by LOC6615103. KEGG R02059.
- L-glutamine zwitterion + beta-D-fructofuranose 6-phosphate(2-) <=> 2-ammonio-2-deoxy-D-glucopyranose 6-phosphate(1-) + L-glutamate in the intracellular. L-glutamine:D-fructose-6-phosphate isomerase (deaminating) (EC 2.6.1.16), encoded by Gfat1 or Gfat2 or Oscillin. KEGG R00768.
- H2O + 2-ammonio-2-deoxy-D-glucopyranose 6-phosphate(1-) <=> NH4(+) + beta-D-fructofuranose 6-phosphate(2-) in the intracellular. D-glucosamine-6-phosphate aminohydrolase (ketol isomerizing) (EC 3.5.99.6), encoded by Oscillin or Gfat1 or Gfat2. KEGG R00765.
- beta-D-fructofuranose 6-phosphate(2-) <=> alpha-D-glucose 6-phosphate(2-) in the intracellular. alpha-D-Glucose 6-phosphate ketol-isomerase (EC 5.3.1.9), encoded by Pgi. KEGG R02740.
- H(+) + alpha-D-glucose 6-phosphate(2-) + ADP <=> ATP + alpha-D-glucose in the intracellular. ATP:alpha-D-glucose 6-phosphotransferase (EC 2.7.1.1, 2.7.1.2), encoded by Hex-t1 or Hex-t2 or Hex-A or Hex-C or G6P or LOC6605634. KEGG R01786.
- an oligophosphate + alpha-D-glucose <=> an oligophosphate + alpha-D-glucose 6-phosphate(2-) in the intracellular. Polyphosphate:D-glucose 6-phosphotransferase (EC 2.7.1.63), encoded by Hex-t1 or Hex-t2 or Hex-A or G6P or Hex-C or LOC6605634. KEGG R02189.
- H(+) + ADP + beta-D-fructofuranose 6-phosphate(2-) <=> beta-D-fructofuranose + ATP in the intracellular. ATP:D-fructose 6-phosphotransferase (EC 2.7.1.1, 2.7.1.4), encoded by Hex-t1 or Hex-t2 or Hex-A or Hex-C. KEGG R00760, R00867.
- H(+) + CoA + N-acetyl-D-glucosamine 6-phosphate <=> acetyl-CoA(4-) + 2-ammonio-2-deoxy-D-glucopyranose 6-phosphate(1-) in the intracellular. acetyl-CoA:D-glucosamine-6-phosphate N-acetyltransferase (EC 2.3.1.4), encoded by Gnpnat. KEGG R02058.
- H(+) + 2-ammonio-2-deoxy-D-glucopyranose 6-phosphate(1-) + ADP <=> ATP + 2-ammonio-2-deoxy-D-glucopyranose in the intracellular. ATP:D-glucosamine 6-phosphotransferase (EC 2.7.1.1, 2.7.1.59, 2.7.1.8), encoded by Hex-t1 or Hex-t2 or Hex-A or Hex-C. KEGG R01961.